Pathway: One carbon pool by folate - Treponema succinifaciens
KEGG pathway tsu00670
Organism: Treponema succinifaciens (Prokaryotes > Bacteria > Spirochaetota > Treponema)
Genes are placed on KEGG's reference pathway by orthology. The organism may not use every step.
Class: Metabolism > Metabolism of cofactors and vitamins

[C1-unit interconversion, prokaryotes (module M00140, complete in this genome)]
(1) Tetrahydrofolate <=> 5,10-Methylenetetrahydrofolate. 5,10-Methylenetetrahydrofolate + Glycine + H2O <=> Tetrahydrofolate + L-Serine (R00945, EC 2.1.2.1). Catalysed by glycine hydroxymethyltransferase: Tresu_1775.
(2) 5,10-Methylenetetrahydrofolate <=> 5,10-Methenyltetrahydrofolate. 5,10-Methylenetetrahydrofolate + NADP+ <=> 5,10-Methenyltetrahydrofolate + NADPH (R01220, EC 1.5.1.5). Catalysed by methylenetetrahydrofolate dehydrogenase (NADP+) / methenyltetrahydrofolate cyclohydrolase: Tresu_1522.
(3) 5,10-Methenyltetrahydrofolate <=> 10-Formyltetrahydrofolate. 5,10-Methenyltetrahydrofolate + H2O <=> 10-Formyltetrahydrofolate + H+ (R01655, EC 3.5.4.9). Catalysed by methylenetetrahydrofolate dehydrogenase (NADP+) / methenyltetrahydrofolate cyclohydrolase: Tresu_1522.
(4) 10-Formyltetrahydrofolate <=> Tetrahydrofolate. Tetrahydrofolate + Formate + ATP <=> ADP + Orthophosphate + 10-Formyltetrahydrofolate (R00943, EC 6.3.4.3). Catalysed by formate--tetrahydrofolate ligase: Tresu_0828.

[Further reactions]
L-Methionine => S-Adenosyl-L-methionine. Orthophosphate + Diphosphate + S-Adenosyl-L-methionine <=> ATP + L-Methionine + H2O (R00177, EC 2.5.1.6). Catalysed by S-adenosylmethionine synthetase: Tresu_2376.
5-Methyltetrahydrofolate <=> Tetrahydrofolate. 5-Methyltetrahydrofolate + L-Homocysteine <=> Tetrahydrofolate + L-Methionine (R00946, EC 2.1.1.13). Catalysed by 5-methyltetrahydrofolate--homocysteine methyltransferase: Tresu_1844.
Dihydrofolate <=> Tetrahydrofolate. Tetrahydrofolate + NAD+ <=> Dihydrofolate + NADH + H+ (R00936, EC 1.5.1.3). Catalysed by dihydrofolate reductase: Tresu_0121.
Dihydrofolate <=> Tetrahydrofolate. Tetrahydrofolate + NADP+ <=> Dihydrofolate + NADPH + H+ (R00939, EC 1.5.1.3). Catalysed by dihydrofolate reductase: Tresu_0121.
5,10-Methylenetetrahydrofolate <=> Tetrahydrofolate. 5,10-Methylenetetrahydrofolate + dUMP + NADPH + H+ <=> Tetrahydrofolate + dTMP + NADP+ (R06613, EC 2.1.1.148). Catalysed by thymidylate synthase (FAD): Tresu_2321.
5,10-Methylenetetrahydrofolate => 5-Methyltetrahydrofolate. 5-Methyltetrahydrofolate + NAD+ <=> 5,10-Methylenetetrahydrofolate + NADH + H+ (R07168, EC 1.5.1.54). Catalysed by methylenetetrahydrofolate reductase (NADH): Tresu_1843.
Folinic acid => 5,10-Methenyltetrahydrofolate. ATP + Folinic acid + H+ <=> ADP + Orthophosphate + 5,10-Methenyltetrahydrofolate (R02301, EC 6.3.3.2). Catalysed by 5-formyltetrahydrofolate cyclo-ligase: Tresu_1449.
5,10-Methenyltetrahydrofolate => Tetrahydrofolate. 5'-Phosphoribosylglycinamide + 5,10-Methenyltetrahydrofolate + H2O <=> 5'-Phosphoribosyl-N-formylglycinamide + Tetrahydrofolate (R04326, EC 2.1.2.2). Catalysed by phosphoribosylglycinamide formyltransferase 1: Tresu_0880.
10-Formyltetrahydrofolate <=> Tetrahydrofolate. 10-Formyltetrahydrofolate + 5'-Phosphoribosylglycinamide <=> Tetrahydrofolate + 5'-Phosphoribosyl-N-formylglycinamide (R04325, EC 2.1.2.2). Catalysed by phosphoribosylglycinamide formyltransferase 1: Tresu_0880.
10-Formyltetrahydrofolate <=> Tetrahydrofolate. 10-Formyltetrahydrofolate + 1-(5'-Phosphoribosyl)-5-amino-4-imidazolecarboxamide <=> Tetrahydrofolate + 1-(5'-Phosphoribosyl)-5-formamido-4-imidazolecarboxamide (R04560, EC 2.1.2.3). Catalysed by phosphoribosylaminoimidazolecarboxamide formyltransferase / IMP cyclohydrolase: Tresu_2482.
Folate => Tetrahydrofolate. Tetrahydrofolate + 2 NAD+ <=> Folate + 2 NADH + 2 H+ (R00937, EC 1.5.1.3). Catalysed by dihydrofolate reductase: Tresu_0121.
Folate => Tetrahydrofolate. Tetrahydrofolate + 2 NADP+ <=> Folate + 2 NADPH + 2 H+ (R00940, EC 1.5.1.3). Catalysed by dihydrofolate reductase: Tresu_0121.
Folate <=> Dihydrofolate. Dihydrofolate + NAD+ <=> Folate + NADH + H+ (R02235, EC 1.5.1.3). Catalysed by dihydrofolate reductase: Tresu_0121.
Folate <=> Dihydrofolate. Dihydrofolate + NADP+ <=> Folate + NADPH + H+ (R02236, EC 1.5.1.3). Catalysed by dihydrofolate reductase: Tresu_0121.

[Modules complete in this genome]
C1-unit interconversion, prokaryotes (M00140)
